Organism: Chlamydomonas reinhardtii
Source: MapMan bin assignment (MapMan 3, JGI v5.5)

Genes assigned to this bin (1):
- CHLRE_02g116900v5 (uncharacterized protein)

MapMan bin: development > late embryogenesis abundant
Identifier: 33.2
Parent bin: development
